Organism: Luminiphilus syltensis NOR5-1B. Proteins placed by automatic annotation (unreviewed entries).

Sub-pathway: 5-aminolevulinate from L-glutamyl-tRNA(Glu)
Step 1 of 2: glutamyl-tRNA reductase (EC 1.2.1.70). Genes: hemA (NOR51B_2568, B8KRA7)
  (S)-4-amino-5-oxopentanoate + tRNA(Glu) + NADP(+) = L-glutamyl-tRNA(Glu) + NADPH + H(+) [RHEA:12344]
Step 2 of 2: glutamate-1-semialdehyde 2,1-aminomutase (EC 5.4.3.8). Genes: hemL (NOR51B_1494, B8KW16)
  (S)-4-amino-5-oxopentanoate = 5-aminolevulinate [RHEA:14265]

Sub-pathway: coproporphyrinogen-III from 5-aminolevulinate
Step 1 of 4: porphobilinogen synthase (EC 4.2.1.24). Genes: hemB (NOR51B_279, B8KW15)
  2 5-aminolevulinate = porphobilinogen + 2 H2O + H(+) [RHEA:24064]
Step 2 of 4: hydroxymethylbilane synthase (EC 2.5.1.61). Genes: hemC (NOR51B_1908, B8KSU7)
  4 porphobilinogen + H2O = hydroxymethylbilane + 4 NH4(+) [RHEA:13185]
Step 4 of 4: uroporphyrinogen decarboxylase (EC 4.1.1.37). Genes: hemE (NOR51B_179, B8KUU5)
  uroporphyrinogen III + 4 H(+) = coproporphyrinogen III + 4 CO2 [RHEA:19865]

Sub-pathway: protoporphyrinogen-IX from coproporphyrinogen-III (O2 route)
Step 1 of 1: coproporphyrinogen oxidase (EC 1.3.3.3). Genes: hemF (NOR51B_118, B8KUG5)
  coproporphyrinogen III + O2 + 2 H(+) = protoporphyrinogen IX + 2 CO2 + 2 H2O [RHEA:18257]

Sub-pathway: protoporphyrin-IX from protoporphyrinogen-IX
Step 1 of 1. Genes: NOR51B_186 (B8KW17)
  protoporphyrinogen IX + 3 A = protoporphyrin IX + 3 AH2 [RHEA:62000]

Pathway: protoporphyrin-IX biosynthesis (porphyrin-containing compound metabolism) in Luminiphilus syltensis NOR5-1B.
